Organism: Comamonas aquatica DA1877. Proteins placed by automatic annotation (unreviewed entries).

Member: aconitate hydratase (EC 4.2.1.3); 2-methylisocitrate dehydratase (EC 4.2.1.99). Genes: AX13_11595 (A0A014MA98)
  citrate = D-threo-isocitrate [RHEA:10336]
  (2S,3R)-3-hydroxybutane-1,2,3-tricarboxylate = 2-methyl-cis-aconitate + H2O [RHEA:17941]

Pathway: propanoate degradation (organic acid metabolism) in Comamonas aquatica DA1877.
